Pathway: Pyruvate metabolism - Nocardioides okcheonensis
KEGG pathway noq00620
Organism: Nocardioides okcheonensis (Prokaryotes > Bacteria > Actinomycetota > Nocardioides)
The steps and any description are KEGG's general ones. This genome's genes are matched to them by orthology.
Class: Metabolism > Carbohydrate metabolism

Pyruvate oxidation, pyruvate => acetyl-CoA (module M00307, complete in this genome):
1) Pyruvate + Thiamin diphosphate => 2-(alpha-Hydroxyethyl)thiamine diphosphate. Pyruvate + Thiamin diphosphate <=> 2-(alpha-Hydroxyethyl)thiamine diphosphate + CO2 (R00014, EC 1.2.4.1). Catalysed by pyruvate dehydrogenase E1 component: aceE (LN652_20910).
2) 2-(alpha-Hydroxyethyl)thiamine diphosphate + Enzyme N6-(lipoyl)lysine <=> [Dihydrolipoyllysine-residue acetyltransferase] S-acetyldihydrolipoyllysine + Thiamin diphosphate (R03270, EC 1.2.4.1). Catalysed by pyruvate dehydrogenase E1 component: aceE.
3) [Dihydrolipoyllysine-residue acetyltransferase] S-acetyldihydrolipoyllysine <=> Acetyl-CoA + Enzyme N6-(dihydrolipoyl)lysine. Acetyl-CoA + Enzyme N6-(dihydrolipoyl)lysine <=> CoA + [Dihydrolipoyllysine-residue acetyltransferase] S-acetyldihydrolipoyllysine (R02569, EC 2.3.1.12). Catalysed by pyruvate dehydrogenase E2 component (dihydrolipoyllysine-residue acetyltransferase): sucB (LN652_00500).
* Alternative to steps 1-3: Pyruvate => Acetyl-CoA. Pyruvate + CoA + NAD+ <=> Acetyl-CoA + CO2 + NADH + H+ (R00209, EC 1.2.1.104). Catalysed by pyruvate dehydrogenase E1 component: aceE; dihydrolipoyl dehydrogenase: lpdA (LN652_00505), lpdA (LN652_18440); pyruvate dehydrogenase E2 component (dihydrolipoyllysine-residue acetyltransferase): sucB. Alternatively: 2 Reduced ferredoxin + Acetyl-CoA + CO2 + 2 H+ <=> 2 Oxidized ferredoxin + Pyruvate + CoA (R01196, EC 1.2.7.11). Catalysed by 2-oxoglutarate/2-oxoacid ferredoxin oxidoreductase subunit alpha: LN652_16275; 2-oxoglutarate/2-oxoacid ferredoxin oxidoreductase subunit beta: LN652_16270.
4) Enzyme N6-(dihydrolipoyl)lysine <=> Enzyme N6-(lipoyl)lysine. Enzyme N6-(dihydrolipoyl)lysine + NAD+ <=> Enzyme N6-(lipoyl)lysine + NADH + H+ (R07618, EC 1.8.1.4). Catalysed by dihydrolipoyl dehydrogenase: lpdA.

Further reactions:
* Pyruvate <=> Phosphoenolpyruvate. ATP + Pyruvate + Orthophosphate <=> AMP + Phosphoenolpyruvate + Diphosphate (R00206, EC 2.7.9.1). Catalysed by pyruvate, orthophosphate dikinase: ppdK (LN652_20280).
* Oxaloacetate <=> (S)-Malate. (S)-Malate + NAD+ <=> Oxaloacetate + NADH + H+ (R00342, EC 1.1.1.37). Catalysed by malate dehydrogenase: LN652_18140.
* Phosphoenolpyruvate => Pyruvate. ATP + Pyruvate <=> ADP + Phosphoenolpyruvate (R00200, EC 2.7.1.40). Catalysed by pyruvate kinase: pyk (LN652_01065).
* Acetyl phosphate => Acetate. Acetyl phosphate + H2O <=> Acetate + Orthophosphate (R00317, EC 3.6.1.7). Catalysed by acylphosphatase: LN652_11055.
* Acetate <=> Acetyl adenylate. ATP + Acetate <=> Diphosphate + Acetyl adenylate (R00316, EC 6.2.1.1). Catalysed by acetyl-CoA synthetase: LN652_00175, acs (LN652_14975).
* Acetyl adenylate <=> Acetyl-CoA. Acetyl adenylate + CoA <=> AMP + Acetyl-CoA (R00236, EC 6.2.1.1). Catalysed by acetyl-CoA synthetase: LN652_00175, acs.
* Acetyl-CoA => Acetoacetyl-CoA. 2 Acetyl-CoA <=> CoA + Acetoacetyl-CoA (R00238, EC 2.3.1.9). Catalysed by acetyl-CoA C-acetyltransferase: LN652_01630, LN652_07065, LN652_12160, LN652_20255.
* (S)-Malate <=> Pyruvate. (S)-Malate + NAD+ <=> Pyruvate + CO2 + NADH + H+ (R00214, EC 1.1.1.38). Catalysed by malate dehydrogenase (oxaloacetate-decarboxylating): LN652_13370, LN652_19880.
* Pyruvate => Oxaloacetate. ATP + Pyruvate + HCO3- <=> ADP + Orthophosphate + Oxaloacetate (R00344, EC 6.4.1.1). Catalysed by pyruvate carboxylase: LN652_18485.
* Acetyl-CoA => Malonyl-CoA. ATP + Acetyl-CoA + HCO3- <=> ADP + Orthophosphate + Malonyl-CoA (R00742, EC 6.4.1.2). Catalysed by acetyl-CoA/propionyl-CoA/long-chain acyl-CoA carboxylase, biotin carboxylase, biotin carboxyl carrier protein: LN652_18520; acetyl-CoA/propionyl-CoA carboxylase carboxyl transferase subunit: LN652_20865.
* Acetyl-CoA => alpha-Isopropylmalate. alpha-Isopropylmalate + CoA <=> Acetyl-CoA + 3-Methyl-2-oxobutanoic acid + H2O (R01213, EC 2.3.3.13). Catalysed by 2-isopropylmalate synthase: cimA (LN652_06265), leuA (LN652_20670).
* Phosphoenolpyruvate => Pyruvate. Nucleoside triphosphate + Pyruvate <=> NDP + Phosphoenolpyruvate (R02320, EC 2.7.1.40). Catalysed by pyruvate kinase: pyk.
* Oxaloacetate <=> Phosphoenolpyruvate. GTP + Oxaloacetate <=> GDP + Phosphoenolpyruvate + CO2 (R00431, EC 4.1.1.32). Catalysed by phosphoenolpyruvate carboxykinase (GTP): LN652_14435, LN652_14445.
* Oxaloacetate <=> Phosphoenolpyruvate. ITP + Oxaloacetate <=> IDP + Phosphoenolpyruvate + CO2 (R00726, EC 4.1.1.32). Catalysed by phosphoenolpyruvate carboxykinase (GTP): LN652_14435, LN652_14445.
* (S)-Malate <=> Fumarate. (S)-Malate <=> Fumarate + H2O (R01082, EC 4.2.1.2). Catalysed by fumarate hydratase, class I: LN652_08355; fumarate hydratase, class II: LN652_08400.
* (S)-Lactate <=> Pyruvate. (S)-Lactate + NAD+ <=> Pyruvate + NADH + H+ (R00703, EC 1.1.1.27). Catalysed by L-lactate dehydrogenase: LN652_17845.
* Ethanol <=> Acetaldehyde. Ethanol + NADP+ <=> Acetaldehyde + NADPH + H+ (R00746, EC 1.1.1.2). Catalysed by alcohol dehydrogenase (NADP+): LN652_17105.
* Acetaldehyde <=> Acetate. Acetaldehyde + NAD+ + H2O <=> Acetate + NADH + H+ (R00710, EC 1.2.1.3). Catalysed by aldehyde dehydrogenase (NAD+): LN652_15580, LN652_18330.
* Ethanol <=> Acetaldehyde. Ethanol + NAD+ <=> Acetaldehyde + NADH + H+ (R00754, EC 1.1.1.1). Catalysed by alcohol dehydrogenase, propanol-preferring: LN652_09565, LN652_13855.
* (R)-S-Lactoylglutathione => (R)-Lactate. (R)-S-Lactoylglutathione + H2O <=> Glutathione + (R)-Lactate (R01736, EC 3.1.2.6). Catalysed by hydroxyacylglutathione hydrolase: LN652_04545.
* (R)-S-Lactoylglutathione <=> Methylglyoxal. (R)-S-Lactoylglutathione <=> Glutathione + Methylglyoxal (R02530, EC 4.4.1.5). Catalysed by lactoylglutathione lyase: LN652_00080.

Compounds on the reference map, across all species:
Pyruvate; Acetyl-CoA; Acetate; Oxaloacetate; Succinate; Formate; Thiamin diphosphate; Phosphoenolpyruvate; Malonyl-CoA; Acetaldehyde; Fumarate; (S)-Malate; (S)-Lactate; Acetyl phosphate; (R)-Lactate; Acetoacetyl-CoA; (S)-Lactaldehyde; Ethanol; Methylglyoxal; (R)-Lactaldehyde; (R)-2-Hydroxybutane-1,2,4-tricarboxylate; (R)-2-Ethylmalate; alpha-Isopropylmalate; Acetylenedicarboxylate; (R)-S-Lactoylglutathione; 2-Hydroxyethylenedicarboxylate; 2-(alpha-Hydroxyethyl)thiamine diphosphate; Acetyl adenylate; 2-Propylmalate; Enzyme N6-(lipoyl)lysine; Enzyme N6-(dihydrolipoyl)lysine; [Dihydrolipoyllysine-residue acetyltransferase] S-acetyldihydrolipoyllysine

Modules complete in this genome:
* Pyruvate oxidation, pyruvate => acetyl-CoA (M00307)

Related pathways:
* Glycolysis / Gluconeogenesis; Citrate cycle (TCA cycle); Fatty acid biosynthesis; Alanine, aspartate and glutamate metabolism; Glycine, serine and threonine metabolism; Valine, leucine and isoleucine biosynthesis; Lysine biosynthesis; Glyoxylate and dicarboxylate metabolism; Propanoate metabolism; Butanoate metabolism; Nicotinate and nicotinamide metabolism
